Organism: Miscanthus sinensis
Source: MapMan bin assignment (PLAZA 5.0)

Genes assigned to this bin (2):
- Misin05G171800
- Misin06G168300

MapMan bin: Amino acid metabolism > biosynthesis > glutamate family > glutamate-derived amino acids > arginine > carbamoyl phosphate synthetase heterodimer > large subunit
Identifier: 4.1.1.1.2.1.1
Parent bin: Amino acid metabolism > biosynthesis > glutamate family > glutamate-derived amino acids > arginine > carbamoyl phosphate synthetase heterodimer
